Polypeptide chain elongation in Lacrimispora xylanisolvens

Class: Protein biosynthesis. Proteins placed by automatic annotation (unreviewed entries).

Other members. Genes: efp (BXY41_116152, A0A2S6HJH2)
